Pathway: Folate biosynthesis - Brevibacillus sedimenti
KEGG pathway ased00790
Organism: Brevibacillus sedimenti (Prokaryotes > Bacteria > Bacilli > Brevibacillus)
Projected from a reference pathway through KEGG orthologs, so not all of it need apply to this organism.
Only part of this genome's gene assignments is listed here.
Class: Metabolism > Metabolism of cofactors and vitamins

[PreQ1 biosynthesis, GTP => 7-Aminomethyl-7-deazaguanine (module M00988, complete in this genome)]
(1) GTP => Formamidopyrimidine nucleoside triphosphate. GTP + H2O <=> Formamidopyrimidine nucleoside triphosphate (R00428, EC 3.5.4.16). Catalysed by GTP cyclohydrolase IA: folE (IRT44_14340).
(2) Formamidopyrimidine nucleoside triphosphate => 2,5-Diaminopyrimidine nucleoside triphosphate. Formamidopyrimidine nucleoside triphosphate + H2O <=> 2,5-Diaminopyrimidine nucleoside triphosphate + Formate (R05046, EC 3.5.4.16). Catalysed by GTP cyclohydrolase IA: folE.
(3) 2,5-Diaminopyrimidine nucleoside triphosphate <=> 2,5-Diamino-6-(5'-triphosphoryl-3',4'-trihydroxy-2'-oxopentyl)-amino-4-oxopyrimidine (R05048, EC 3.5.4.16). Catalysed by GTP cyclohydrolase IA: folE.
(4) 2,5-Diamino-6-(5'-triphosphoryl-3',4'-trihydroxy-2'-oxopentyl)-amino-4-oxopyrimidine => 7,8-Dihydroneopterin 3'-triphosphate. 7,8-Dihydroneopterin 3'-triphosphate + H2O <=> 2,5-Diamino-6-(5'-triphosphoryl-3',4'-trihydroxy-2'-oxopentyl)-amino-4-oxopyrimidine (R04639, EC 3.5.4.16). Catalysed by GTP cyclohydrolase IA: folE.
(5) 7,8-Dihydroneopterin 3'-triphosphate => 6-Carboxy-5,6,7,8-tetrahydropterin. 7,8-Dihydroneopterin 3'-triphosphate + H2O <=> 6-Carboxy-5,6,7,8-tetrahydropterin + Acetaldehyde + Triphosphate (R09959, EC 4.1.2.50). Catalysed by 6-pyruvoyltetrahydropterin/6-carboxytetrahydropterin synthase: queD (IRT44_01750).
(6) 6-Carboxy-5,6,7,8-tetrahydropterin => 7-Carboxy-7-carbaguanine. 6-Carboxy-5,6,7,8-tetrahydropterin <=> 7-Carboxy-7-carbaguanine + Ammonia (R10002, EC 4.3.99.3). Catalysed by 7-carboxy-7-deazaguanine synthase: queE (IRT44_01755).
(7) 7-Carboxy-7-carbaguanine => 7-Cyano-7-carbaguanine. 2 ATP + Ammonia + 7-Carboxy-7-carbaguanine <=> 2 AMP + 2 Diphosphate + 7-Cyano-7-carbaguanine (R09978, EC 6.3.4.20). Catalysed by 7-cyano-7-deazaguanine synthase: queC (IRT44_01745).
(8) 7-Cyano-7-carbaguanine => 7-Aminomethyl-7-carbaguanine. 7-Aminomethyl-7-carbaguanine + 2 NADP+ <=> 7-Cyano-7-carbaguanine + 2 NADPH + 2 H+ (R07605, EC 1.7.1.13). Catalysed by 7-cyano-7-deazaguanine reductase: queF (IRT44_01760).

[Molybdenum cofactor biosynthesis, GTP => molybdenum cofactor (module M00880, complete in this genome)]
(1) GTP => (8S)-3',8-Cyclo-7,8-dihydroguanosine 5'-triphosphate. GTP + S-Adenosyl-L-methionine + Reduced acceptor <=> (8S)-3',8-Cyclo-7,8-dihydroguanosine 5'-triphosphate + 5'-Deoxyadenosine + L-Methionine + Acceptor (R09394, EC 4.1.99.22). Catalysed by GTP 3',8-cyclase: moaA (IRT44_10685).
(2) (8S)-3',8-Cyclo-7,8-dihydroguanosine 5'-triphosphate => Precursor Z. (8S)-3',8-Cyclo-7,8-dihydroguanosine 5'-triphosphate + H2O <=> Precursor Z + Diphosphate (R11372, EC 4.6.1.17). Catalysed by cyclic pyranopterin monophosphate synthase: moaC (IRT44_00865).
(3) Precursor Z => Molybdopterin. Precursor Z + 2 Thiocarboxy-[sulfur-carrier protein] <=> Molybdopterin + 2 Sulfur-carrier protein (R09395, EC 2.8.1.12). Catalysed by molybdopterin synthase catalytic subunit: IRT44_00870.
(4) Molybdopterin => Adenylated molybdopterin. ATP + Molybdopterin <=> Diphosphate + Adenylated molybdopterin (R09726, EC 2.7.7.75). Catalysed by molybdopterin adenylyltransferase: IRT44_10755; molybdopterin adenylyltransferase: IRT44_07430.
(5) Adenylated molybdopterin => Molybdoenzyme molybdenum cofactor. Adenylated molybdopterin + Molybdate <=> Molybdoenzyme molybdenum cofactor + AMP + H2O (R09735, EC 2.10.1.1). Catalysed by molybdopterin molybdotransferase: IRT44_09335, IRT44_09665.

[Tetrahydrofolate biosynthesis, GTP => THF (module M00126, partly present)]
(1) GTP => Formamidopyrimidine nucleoside triphosphate. Reaction R00428 (folE), as in step 1 of module M00988.
(2) Formamidopyrimidine nucleoside triphosphate => 2,5-Diaminopyrimidine nucleoside triphosphate. Reaction R05046 (folE), as in step 2 of module M00988.
(3) 2,5-Diaminopyrimidine nucleoside triphosphate => 2,5-Diamino-6-(5'-triphosphoryl-3',4'-trihydroxy-2'-oxopentyl)-amino-4-oxopyrimidine. Reaction R05048 (folE), as in step 3 of module M00988.
(4) 2,5-Diamino-6-(5'-triphosphoryl-3',4'-trihydroxy-2'-oxopentyl)-amino-4-oxopyrimidine => 7,8-Dihydroneopterin 3'-triphosphate. Reaction R04639 (folE), as in step 4 of module M00988.
(5) 7,8-Dihydroneopterin 3'-triphosphate => Dihydroneopterin phosphate. Reaction R04638.
(6) Dihydroneopterin phosphate => 7,8-Dihydroneopterin. Reaction R04621.
(7) 7,8-Dihydroneopterin => 6-(Hydroxymethyl)-7,8-dihydropterin. 7,8-Dihydroneopterin <=> Glycolaldehyde + 6-(Hydroxymethyl)-7,8-dihydropterin (R03504, EC 4.1.2.25). Catalysed by 7,8-dihydroneopterin aldolase/epimerase/oxygenase: folB (IRT44_06060).
(8) 6-(Hydroxymethyl)-7,8-dihydropterin => 6-Hydroxymethyl-7,8-dihydropterin diphosphate. ATP + 6-(Hydroxymethyl)-7,8-dihydropterin <=> AMP + 6-Hydroxymethyl-7,8-dihydropterin diphosphate (R03503, EC 2.7.6.3). Catalysed by 2-amino-4-hydroxy-6-hydroxymethyldihydropteridine diphosphokinase: folK (IRT44_06065).
(9) From the product of step 7: 6-(Hydroxymethyl)-7,8-dihydropterin => Dihydropteroate. 6-(Hydroxymethyl)-7,8-dihydropterin + 4-Aminobenzoate <=> Dihydropteroate + H2O (R03066, EC 2.5.1.15). Catalysed by dihydropteroate synthase: folP (IRT44_06055).
(10) From the product of step 8: 6-Hydroxymethyl-7,8-dihydropterin diphosphate => Dihydropteroate. 6-Hydroxymethyl-7,8-dihydropterin diphosphate + 4-Aminobenzoate <=> Diphosphate + Dihydropteroate (R03067, EC 2.5.1.15). Catalysed by dihydropteroate synthase: folP.
(11) Dihydropteroate => Dihydrofolate. ATP + Dihydropteroate + L-Glutamate <=> ADP + Orthophosphate + Dihydrofolate (R02237, EC 6.3.2.12, 6.3.2.17). Catalysed by dihydrofolate synthase / folylpolyglutamate synthase: IRT44_11505.
(12) Dihydrofolate <=> Tetrahydrofolate. Tetrahydrofolate + NAD+ <=> Dihydrofolate + NADH + H+ (R00936, EC 1.5.1.3). Catalysed by dihydrofolate reductase: IRT44_01320. Alternatively: Tetrahydrofolate + NADP+ <=> Dihydrofolate + NADPH + H+ (R00939, EC 1.5.1.3). Catalysed by dihydrofolate reductase: IRT44_01320.

[Further reactions]
* GTP => 2,5-Diamino-6-(5-phospho-D-ribosylamino)pyrimidin-4(3H)-one. GTP + 4 H2O <=> Formate + 2,5-Diamino-6-(5-phospho-D-ribosylamino)pyrimidin-4(3H)-one + 2 Orthophosphate (R00425, EC 3.5.4.25). Catalysed by 3,4-dihydroxy 2-butanone 4-phosphate synthase / GTP cyclohydrolase II: IRT44_02140.
* 7,8-Dihydroneopterin 3'-triphosphate => 6-Pyruvoyltetrahydropterin. 7,8-Dihydroneopterin 3'-triphosphate <=> 6-Pyruvoyltetrahydropterin + Triphosphate (R04286, EC 4.2.3.12). Catalysed by 6-pyruvoyltetrahydropterin/6-carboxytetrahydropterin synthase: queD.
* 7,8-Dihydroneopterin => 7,8-Dihydroxanthopterin. 7,8-Dihydroneopterin + Oxygen <=> 7,8-Dihydroxanthopterin + Formate + Glycolaldehyde (R11037, EC 1.13.11.81). Catalysed by 7,8-dihydroneopterin aldolase/epimerase/oxygenase: folB.
* 7,8-Dihydroneopterin <=> 7,8-Dihydromonapterin (R11073, EC 5.1.99.8). Catalysed by 7,8-dihydroneopterin aldolase/epimerase/oxygenase: folB.
* Dihydrofolate <=> Folate. Dihydrofolate + NAD+ <=> Folate + NADH + H+ (R02235, EC 1.5.1.3). Catalysed by dihydrofolate reductase: IRT44_01320.
* Folate => Tetrahydrofolate. Tetrahydrofolate + 2 NAD+ <=> Folate + 2 NADH + 2 H+ (R00937, EC 1.5.1.3). Catalysed by dihydrofolate reductase: IRT44_01320.
* Tetrahydrofolate <=> THF-L-glutamate. ATP + Tetrahydrofolate + L-Glutamate <=> ADP + Orthophosphate + THF-L-glutamate (R00942, EC 6.3.2.17). Catalysed by dihydrofolate synthase / folylpolyglutamate synthase: IRT44_11505.
* Folate => Tetrahydrofolate. Tetrahydrofolate + 2 NADP+ <=> Folate + 2 NADPH + 2 H+ (R00940, EC 1.5.1.3). Catalysed by dihydrofolate reductase: IRT44_01320.
* Dihydrofolate <=> Folate. Dihydrofolate + NADP+ <=> Folate + NADPH + H+ (R02236, EC 1.5.1.3). Catalysed by dihydrofolate reductase: IRT44_01320.
* Tetrahydrobiopterin => 4a-Hydroxytetrahydrobiopterin. L-Phenylalanine + Tetrahydrobiopterin + Oxygen <=> L-Tyrosine + 4a-Hydroxytetrahydrobiopterin (R07211, EC 1.14.16.1). Catalysed by phenylalanine-4-hydroxylase: IRT44_15475.
* 4a-Hydroxytetrahydrobiopterin => Dihydrobiopterin. 4a-Hydroxytetrahydrobiopterin <=> Dihydrobiopterin + H2O (R04734, EC 4.2.1.96). Catalysed by 4a-hydroxytetrahydrobiopterin dehydratase: IRT44_12910.
* 7,8-Dihydrobiopterin => Tetrahydrobiopterin. Tetrahydrobiopterin + NADP+ <=> 7,8-Dihydrobiopterin + NADPH + H+ (R11765, EC 1.5.1.3). Catalysed by dihydrofolate reductase: IRT44_01320.
* 4-Amino-4-deoxychorismate => 4-Aminobenzoate. 4-Amino-4-deoxychorismate <=> 4-Aminobenzoate + Pyruvate (R05553, EC 4.1.3.38). Catalysed by 4-amino-4-deoxychorismate lyase: pabC (IRT44_06050).
* Chorismate => 4-Amino-4-deoxychorismate. Chorismate + 2 L-Glutamine + H2O <=> 4-Amino-4-deoxychorismate + 2 L-Glutamate + Ammonia (R12939, EC 2.6.1.123). Catalysed by 4-amino-4-deoxychorismate synthase (2-amino-4-deoxychorismate-forming) component II: pabA (IRT44_06035).
* THF-polyglutamate <=> THF-polyglutamate. ATP + THF-polyglutamate(n) + L-Glutamate <=> ADP + Orthophosphate + THF-polyglutamate(n+1) (R04241, EC 6.3.2.17). Catalysed by dihydrofolate synthase / folylpolyglutamate synthase: IRT44_11505.

[Modules complete in this genome]
* Molybdenum cofactor biosynthesis, GTP => molybdenum cofactor (M00880)
* PreQ1 biosynthesis, GTP => 7-Aminomethyl-7-deazaguanine (M00988)
